# Sulfur metabolism - Limosilactobacillus allomucosae
KEGG pathway lalo00920
Organism: Limosilactobacillus allomucosae (Prokaryotes > Bacteria > Bacilli > Limosilactobacillus)
Projected from a reference pathway through KEGG orthologs, so not all of it need apply to this organism.
Only part of this genome's gene assignments is listed here.
Class: Metabolism > Energy metabolism

[Cysteine biosynthesis, serine => cysteine (module M00021, complete in this genome)]
1) L-Serine => O-Acetyl-L-serine. L-Serine + Acetyl-CoA <=> O-Acetyl-L-serine + CoA (R00586, EC 2.3.1.30). Catalysed by serine O-acetyltransferase: ABC765_07730.
2) O-Acetyl-L-serine + Hydrogen sulfide => L-Cysteine. O-Acetyl-L-serine + Hydrogen sulfide <=> L-Cysteine + Acetate (R00897, EC 2.5.1.47). Catalysed by cysteine synthase: cysK (ABC765_07735).

[Further reactions]
  O-Succinyl-L-homoserine + Hydrogen sulfide => Succinate + L-Homocysteine. O-Succinyl-L-homoserine + Hydrogen sulfide <=> L-Homocysteine + Succinate (R01288, EC 2.5.1.48). Catalysed by cystathionine gamma-synthase: ABC765_08615.

[Modules complete in this genome]
  Cysteine biosynthesis, serine => cysteine (M00021)
